Organism: Marinobacter nauticus VT8. Proteins placed by automatic annotation (unreviewed entries).

Other members. Genes: Maqu_3005 (A1U510)

Pathway: methylglyoxal degradation (secondary metabolite metabolism) in Marinobacter nauticus VT8.
